KDO(2)-lipid A biosynthesis in Kosakonia oryziphila

Class: Glycolipid biosynthesis. Proteins placed by automatic annotation (unreviewed entries).

Sub-pathway: KDO(2)-lipid A from CMP-3-deoxy-D-manno-octulosonate and lipid IV(A)
Step 3 of 4: Kdo2-lipid IVA acyltransferase (EC 2.3.1.241). Genes: lpxL (GA0061070_103851, A0A1C4FLL2)
  an alpha-Kdo-(2->4)-alpha-Kdo-(2->6)-lipid IVA + a fatty acyl-[ACP] = an alpha-Kdo-(2->4)-alpha-Kdo-(2->6)-(acyl)-lipid IVA + holo-[ACP] [RHEA:69396]
Step 4 of 4: acyl-Kdo2-lipid IVA acyltransferase (EC 2.3.1.243). Genes: lpxM (GA0061070_10422, A0A1C4FT60)
  an alpha-Kdo-(2->4)-alpha-Kdo-(2->6)-(acyl)-lipid IVA + a fatty acyl-[ACP] = an alpha-Kdo-(2->4)-alpha-Kdo-(2->6)-lipid A + holo-[ACP] [RHEA:69400]

Not placed at a step:
Other members. Genes: acpP (GA0061070_103810, A0A1C4FK70)
